Organism: Kushneria konosiri. Proteins placed by automatic annotation (unreviewed entries).

Member: UDP-N-acetylglucosamine diphosphorylase (EC 2.7.7.23); glucosamine-1-phosphate N-acetyltransferase (EC 2.3.1.157). Genes: glmU (B9G99_05710, A0A2Z2HAK5)
  N-acetyl-alpha-D-glucosamine 1-phosphate + UTP + H(+) = UDP-N-acetyl-alpha-D-glucosamine + diphosphate [RHEA:13509]
  alpha-D-glucosamine 1-phosphate + acetyl-CoA = N-acetyl-alpha-D-glucosamine 1-phosphate + CoA + H(+) [RHEA:13725]
Member: UDP-3-O-(3-hydroxymyristoyl)glucosamine N-acyltransferase (EC 2.3.1.191). Genes: lpxD (B9G99_02675, A0A2Z2H3V7)
  a UDP-3-O-[(3R)-3-hydroxyacyl]-alpha-D-glucosamine + a (3R)-hydroxyacyl-[ACP] = a UDP-2-N,3-O-bis[(3R)-3-hydroxyacyl]-alpha-D-glucosamine + holo-[ACP] + H(+) [RHEA:53836]
Member: lipid-A-disaccharide synthase (EC 2.4.1.182). Genes: lpxB (B9G99_02660, A0A2Z2H9E1)
  a lipid X + a UDP-2-N,3-O-bis[(3R)-3-hydroxyacyl]-alpha-D-glucosamine = a lipid A disaccharide + UDP + H(+) [RHEA:67828]

Pathway: LPS lipid A biosynthesis (bacterial outer membrane biogenesis) in Kushneria konosiri.
